Organism: Fusarium poae. Proteins placed by automatic annotation (unreviewed entries).

Other members. Genes: FPOA_09732 (A0A1B8AC10), FPOA_10158 (A0A1B8AD77), FPOA_10482 (A0A1B8AE71), FPOA_11097 (A0A1B8AFV4), FPOA_07035 (A0A1B8AK59), FPOA_04560 (A0A1B8AU08), FPOA_06133 (A0A1B8AYP5), FPOA_00640 (A0A1B8B1U9), FPOA_00924 (A0A1B8B2N5), FPOA_01230 (A0A1B8B3J0), FPOA_01492 (A0A1B8B498), FPOA_01611 (A0A1B8B4N0), FPOA_01900 (A0A1B8B5F9), FPOA_02487 (A0A1B8B754), FPOA_02698 (A0A1B8B7Q7), FPOA_03201 (A0A1B8B963)

Pathway: protein ubiquitination (protein modification) in Fusarium poae.
